Pathway: Thiamine metabolism - Nocardioides faecalis
KEGG pathway nfc00730
Organism: Nocardioides faecalis (Prokaryotes > Bacteria > Actinomycetota > Nocardioides)
Derived from the reference map by orthology, which does not show that the pathway is active here.
Class: Metabolism > Metabolism of cofactors and vitamins

Reactions:
* Thiamin monophosphate => Thiamin diphosphate. ATP + Thiamin monophosphate <=> ADP + Thiamin diphosphate (R00617, EC 2.7.4.16). Catalysed by thiamine-monophosphate kinase: KG111_05180.
* Thiamin monophosphate => Thiamine. Thiamin monophosphate + H2O <=> Thiamine + Orthophosphate (R02135, EC 3.1.3.100). Catalysed by ribosome biogenesis GTPase / thiamine phosphate phosphatase: rsgA (KG111_11785).
* Thiamin diphosphate => Thiamin monophosphate. Thiamin diphosphate + H2O <=> Thiamin monophosphate + Orthophosphate (R00615, EC 3.6.1.-). Catalysed by ribosome biogenesis GTPase / thiamine phosphate phosphatase: rsgA.
* Thiamin diphosphate => Thiamin triphosphate. Thiamin diphosphate + ADP <=> Thiamin triphosphate + AMP (R11319, EC 2.7.4.3). Catalysed by adenylate kinase: KG111_14135.
* D-Glyceraldehyde 3-phosphate + Pyruvate => 1-Deoxy-D-xylulose 5-phosphate. Pyruvate + D-Glyceraldehyde 3-phosphate <=> 1-Deoxy-D-xylulose 5-phosphate + CO2 (R05636, EC 2.2.1.7). Catalysed by 1-deoxy-D-xylulose-5-phosphate synthase: dxs (KG111_10285).
* [Enzyme]-cysteine + L-Cysteine => [Enzyme]-S-sulfanylcysteine. [Enzyme]-cysteine + L-Cysteine <=> [Enzyme]-S-sulfanylcysteine + L-Alanine (R07460, EC 2.8.1.7). Catalysed by cysteine desulfurase: KG111_04400, KG111_11195.
